A KEGG organism pathway
Organism: Anoxybacteroides amylolyticum (Prokaryotes > Bacteria > Bacilli > Anoxybacteroides)
Genes are placed on KEGG's reference pathway by orthology. The organism may not use every step.

Reaction sequence 1
(1) Malonyl-[acyl-carrier protein] => Malonyl-[acp] methyl ester. S-Adenosyl-L-methionine + Malonyl-[acyl-carrier protein] <=> S-Adenosyl-L-homocysteine + Malonyl-[acp] methyl ester (R09543, EC 2.1.1.197). Catalysed by malonyl-CoA O-methyltransferase: bioC (GFC30_2301).
(2) Malonyl-[acp] methyl ester => 3-Ketoglutaryl-[acp] methyl ester. Malonyl-[acp] methyl ester + Malonyl-[acyl-carrier protein] <=> 3-Ketoglutaryl-[acp] methyl ester + CO2 + Acyl-carrier protein (R10115, EC 2.3.1.179). Catalysed by 3-oxoacyl-[acyl-carrier-protein] synthase II: fabF (GFC30_1141).
(3) 3-Ketoglutaryl-[acp] methyl ester => 3-Hydroxyglutaryl-[acp] methyl ester. 3-Ketoglutaryl-[acp] methyl ester + NADPH + H+ <=> 3-Hydroxyglutaryl-[acp] methyl ester + NADP+ (R10116, EC 1.1.1.100). Catalysed by 3-oxoacyl-[acyl-carrier protein] reductase: GFC30_1303, fabG (GFC30_1483), GFC30_1584, GFC30_1946, GFC30_3068.
(4) 3-Hydroxyglutaryl-[acp] methyl ester => Enoylglutaryl-[acp] methyl ester. 3-Hydroxyglutaryl-[acp] methyl ester <=> Enoylglutaryl-[acp] methyl ester + H2O (R10117, EC 4.2.1.59). Catalysed by 3-hydroxyacyl-[acyl-carrier-protein] dehydratase: fabZ (GFC30_398).
(5) Enoylglutaryl-[acp] methyl ester => Glutaryl-[acp] methyl ester. Enoylglutaryl-[acp] methyl ester + NADPH + H+ <=> Glutaryl-[acp] methyl ester + NADP+ (R10118, EC 1.3.1.10). Catalysed by enoyl-[acyl-carrier protein] reductase I: fabI (GFC30_1170).
(6) Glutaryl-[acp] methyl ester => 3-Ketopimeloyl-[acp] methyl ester. Glutaryl-[acp] methyl ester + Malonyl-[acyl-carrier protein] <=> 3-Ketopimeloyl-[acp] methyl ester + CO2 + Acyl-carrier protein (R10119, EC 2.3.1.179). Catalysed by 3-oxoacyl-[acyl-carrier-protein] synthase II: fabF.
(7) 3-Ketopimeloyl-[acp] methyl ester => 3-Hydroxypimeloyl-[acp] methyl ester. 3-Ketopimeloyl-[acp] methyl ester + NADPH + H+ <=> 3-Hydroxypimeloyl-[acp] methyl ester + NADP+ (R10120, EC 1.1.1.100). Catalysed by 3-oxoacyl-[acyl-carrier protein] reductase: GFC30_1303, fabG, GFC30_1584, GFC30_1946, GFC30_3068.
(8) 3-Hydroxypimeloyl-[acp] methyl ester => Enoylpimeloyl-[acp] methyl ester. 3-Hydroxypimeloyl-[acp] methyl ester <=> Enoylpimeloyl-[acp] methyl ester + H2O (R10121, EC 4.2.1.59). Catalysed by 3-hydroxyacyl-[acyl-carrier-protein] dehydratase: fabZ.
(9) Enoylpimeloyl-[acp] methyl ester => Pimeloyl-[acyl-carrier protein] methyl ester. Enoylpimeloyl-[acp] methyl ester + NADPH + H+ <=> Pimeloyl-[acyl-carrier protein] methyl ester + NADP+ (R10122, EC 1.3.1.10). Catalysed by enoyl-[acyl-carrier protein] reductase I: fabI.
(10) Pimeloyl-[acyl-carrier protein] methyl ester => Pimeloyl-[acyl-carrier protein]. Pimeloyl-[acyl-carrier protein] methyl ester + H2O <=> Pimeloyl-[acyl-carrier protein] + Methanol (R09725, EC 3.1.1.85). Catalysed by pimeloyl-[acyl-carrier protein] methyl ester esterase: GFC30_2302.

Reaction sequence 2
(1) Pimeloyl-[acyl-carrier protein] => 8-Amino-7-oxononanoate. Pimeloyl-[acyl-carrier protein] + L-Alanine <=> 8-Amino-7-oxononanoate + Acyl-carrier protein + CO2 (R10124, EC 2.3.1.47). Catalysed by 8-amino-7-oxononanoate synthase: bioF (GFC30_2303).
(2) New starting compound: Pimeloyl-CoA => 8-Amino-7-oxononanoate. Pimeloyl-CoA + L-Alanine <=> 8-Amino-7-oxononanoate + CoA + CO2 (R03210, EC 2.3.1.47). Catalysed by 8-amino-7-oxononanoate synthase: bioF.
(3) 8-Amino-7-oxononanoate => 7,8-Diaminononanoate. S-Adenosyl-L-methionine + 8-Amino-7-oxononanoate <=> S-Adenosyl-4-methylthio-2-oxobutanoate + 7,8-Diaminononanoate (R03231, EC 2.6.1.62). Catalysed by adenosylmethionine---8-amino-7-oxononanoate aminotransferase: bioA (GFC30_596).
(4) 7,8-Diaminononanoate => Dethiobiotin. ATP + 7,8-Diaminononanoate + CO2 <=> ADP + Orthophosphate + Dethiobiotin (R03182, EC 6.3.3.3). Catalysed by dethiobiotin synthetase: bioD (GFC30_595).
(5) Dethiobiotin => Biotin. Dethiobiotin + Sulfur donor + 2 S-Adenosyl-L-methionine + 2 e- + 2 H+ <=> Biotin + 2 L-Methionine + 2 5'-Deoxyadenosine (R01078, EC 2.8.1.6). Catalysed by biotin synthase: bioB (GFC30_1853).

Further reactions
- 8-Amino-7-(carboxyamino)nonanoate => Dethiobiotin. 8-Amino-7-(carboxyamino)nonanoate + ATP <=> Dethiobiotin + ADP + Orthophosphate (R12934, EC 6.3.3.3). Catalysed by dethiobiotin synthetase: bioD.
- Biotin => Biotinyl-5'-AMP. ATP + Biotin <=> Diphosphate + Biotinyl-5'-AMP (R01074, EC 6.3.4.15). Catalysed by BirA family transcriptional regulator, biotin operon repressor / biotin---[acetyl-CoA-carboxylase] ligase: GFC30_2374.
- Biotinyl-5'-AMP => Holo-[carboxylase]. Biotinyl-5'-AMP + Apo-[carboxylase] <=> AMP + Holo-[carboxylase] (R05145, EC 6.3.4.15). Catalysed by BirA family transcriptional regulator, biotin operon repressor / biotin---[acetyl-CoA-carboxylase] ligase: GFC30_2374.

The pathway described above: Biotin metabolism - Anoxybacteroides amylolyticum
KEGG pathway aamy00780
Class: Metabolism > Metabolism of cofactors and vitamins

Modules complete in this genome
- Biotin biosynthesis, pimeloyl-ACP/CoA => biotin (M00123)
- Pimeloyl-ACP biosynthesis, BioC-BioH pathway, malonyl-ACP => pimeloyl-ACP (M00572)
